Chromatin organisation > chromatin remodeling complexes > ATPase core components > Rad5/16-like group
Ostreococcus lucimarinus, MapMan bin assignment (Mercator4 X4, Ensembl Plants 39)

Identifier: 12.4.1.5
Parent bin: Chromatin organisation > chromatin remodeling complexes > ATPase core components
Child terms with annotated genes: Chromatin organisation > chromatin remodeling complexes > ATPase core components > Rad5/16-like group > Rad5-like chromatin remodeling factor (2)

Chromatin organisation > chromatin remodeling complexes > ATPase core components > Rad5/16-like group > Rad5-like chromatin remodeling factor (2):
CHR3524 CHR3501
